RNA degradation - Dichelobacter nodosus
KEGG pathway dno03018
Organism: Dichelobacter nodosus (Prokaryotes > Bacteria > other Gammaproteobacteria > Dichelobacter)
Genes are placed on KEGG's reference pathway by orthology. The organism may not use every step.
Class: Genetic Information Processing > Folding, sorting and degradation

[Genes]
- DNO_0658: NUDIX hydrolase domain protein [K08311; EC 3.6.1.-]
- rne (DNO_0302): ribonuclease E [K08300; EC 3.1.26.12]
- DNO_0865: ATP-dependent rna helicase Rhl [K03732; EC 5.6.2.7]
- eno (DNO_0362): enolase [K01689; EC 4.2.1.11]
- pnp (DNO_1047): polyribonucleotide nucleotidyltransferase [K00962; EC 2.7.7.8]
- DNO_0601: ribonuclease R [K12573; EC 3.1.13.1]
- rho (DNO_0736): transcription termination factor Rho [K03628]
- dnaK (DNO_0826): chaperone protein DnaK [K04043]
- groEL (DNO_1339): chaperonin GroEL [K04077; EC 5.6.1.7]
- hfq (DNO_0595): Hfq RNA-binding protein [K03666]
- ppk (DNO_1106): polyphosphate kinase [K00937; EC 2.7.4.1]
- pcnB (DNO_0116): poly(A) polymerase PcnB [K00970; EC 2.7.7.19]
